UMP biosynthesis via salvage pathway in Rhodococcus oxybenzonivorans

Class: Pyrimidine metabolism. Proteins placed by automatic annotation (unreviewed entries).

Sub-pathway: UMP from uracil
Step 1 of 1: uracil phosphoribosyltransferase (EC 2.4.2.9). Genes: upp (CBI38_04390, A0A2S2BQN6), upp (CBI38_19480, A0A2S2C471)
  UMP + diphosphate = 5-phospho-alpha-D-ribose 1-diphosphate + uracil [RHEA:13017]
